# RNA biosynthesis > RNA polymerase II-dependent transcription > transcription initiation > SNAP snRNA transcription factor complex

Organism: Setaria italica
Source: MapMan bin assignment (PLAZA 5.0)

RNA biosynthesis > RNA polymerase II-dependent transcription > transcription initiation > SNAP snRNA transcription factor complex > component SNAPC1 (2):
Seita.3G374800, Seita.3G375700

RNA biosynthesis > RNA polymerase II-dependent transcription > transcription initiation > SNAP snRNA transcription factor complex > component SNAPC3/SRD2 (1):
- Seita.5G424300

RNA biosynthesis > RNA polymerase II-dependent transcription > transcription initiation > SNAP snRNA transcription factor complex > component SNAPC4 (1):
Seita.2G028600

Identifier: 15.3.3.7
Parent bin: RNA biosynthesis > RNA polymerase II-dependent transcription > transcription initiation
Child terms with annotated genes: RNA biosynthesis > RNA polymerase II-dependent transcription > transcription initiation > SNAP snRNA transcription factor complex > component SNAPC1 (2); RNA biosynthesis > RNA polymerase II-dependent transcription > transcription initiation > SNAP snRNA transcription factor complex > component SNAPC3/SRD2 (1); RNA biosynthesis > RNA polymerase II-dependent transcription > transcription initiation > SNAP snRNA transcription factor complex > component SNAPC4 (1)
